# Leap2
Organism: Mus musculus (translated from human by orthology)
Evidence: text mining, prediction, high-throughput screens or automatic expansion of pathway diagrams; not curated as such by hand
Identifier: Q91V13
Protein name: Liver-expressed antimicrobial peptide 2

Text-mined or predicted regulation:
- Transcription factors without a cited paper, each regulates transcription of Leap2: Arid2 [ReMap, DoRothEA confidence D]; Ccnt2, Egr1, Hdac2, Junb, Jund, Spi1, Tal1 [ENCODE-distal]; Hnf4a [ENCODE-proximal, JASPAR, PAZAR, DoRothEA confidence C]